Protein biosynthesis > organelle machinery > plastidial ribosome > small ribosomal subunit proteome > component psRPS2
Pisum sativum, MapMan bin assignment (PLAZA 5.0)

Identifier: 17.7.2.2.2
Parent bin: Protein biosynthesis > organelle machinery > plastidial ribosome > small ribosomal subunit proteome

Genes assigned to this bin (4):
Psat2g044400, Psat2g044440, Psat4g062520, Psat6g219440
